Organism: Aliidongia dinghuensis. Proteins placed by automatic annotation (unreviewed entries).

Member: 3-hydroxyisobutyrate dehydrogenase (EC 1.1.1.31). Genes: GCM10011611_00840 (A0A8J2YP90)
  3-hydroxy-2-methylpropanoate + NAD(+) = 2-methyl-3-oxopropanoate + NADH + H(+) [RHEA:17681]

Pathway: L-valine degradation (amino-acid degradation) in Aliidongia dinghuensis.
